Organism: Actinomadura decatromicini. Proteins placed by automatic annotation (unreviewed entries).

Sub-pathway: L-homoserine from L-aspartate
Step 1 of 3: aspartate kinase (EC 2.7.2.4). Genes: FXF68_09575 (A0A5D3FRQ6)
  L-aspartate + ATP = 4-phospho-L-aspartate + ADP [RHEA:23776]
Step 2 of 3: aspartate-semialdehyde dehydrogenase (EC 1.2.1.11). Genes: asd (FXF68_24600, A0A5D3FGA6)
  L-aspartate 4-semialdehyde + phosphate + NADP(+) = 4-phospho-L-aspartate + NADPH + H(+) [RHEA:24284]
Step 3 of 3: homoserine dehydrogenase (EC 1.1.1.3). Genes: FXF68_04535 (A0A5D3FXQ3)
  L-homoserine + NAD(+) = L-aspartate 4-semialdehyde + NADH + H(+) [RHEA:15757]
  L-homoserine + NADP(+) = L-aspartate 4-semialdehyde + NADPH + H(+) [RHEA:15761]

Sub-pathway: L-methionine from L-homocysteine (MetE route)
Step 1 of 1: 5-methyltetrahydropteroyltriglutamate--homocysteine S-methyltransferase (EC 2.1.1.14). Genes: metE (FXF68_22995, A0A5D3FFG2)
  5-methyltetrahydropteroyltri-L-glutamate + L-homocysteine = tetrahydropteroyltri-L-glutamate + L-methionine [RHEA:21196]

Sub-pathway: L-methionine from L-homocysteine (MetH route)
Step 1 of 1: methionine synthase (EC 2.1.1.13). Genes: metH (FXF68_01880, A0A5D3FUK8)
  (6S)-5-methyl-5,6,7,8-tetrahydrofolate + L-homocysteine = (6S)-5,6,7,8-tetrahydrofolate + L-methionine [RHEA:11172]

Pathway: L-methionine biosynthesis via de novo pathway (amino-acid biosynthesis) in Actinomadura decatromicini.
